# Lipid metabolism > galactolipid and sulfolipid biosynthesis > plastidial UDP-glucose pyrophosphorylase

Organism: Miscanthus sinensis
Source: MapMan bin assignment (PLAZA 5.0)

Genes assigned to this bin (2):
- Misin17G176900
- MisinT554600

Identifier: 5.3.5
Parent bin: Lipid metabolism > galactolipid and sulfolipid biosynthesis
